Organism: Alloscardovia omnicolens F0580. Proteins placed by automatic annotation (unreviewed entries).

Sub-pathway: GMP from XMP (L-Gln route)
Step 1 of 1: GMP synthase (glutamine-hydrolyzing) (EC 6.3.5.2). Genes: guaA (HMPREF9244_01380, U1QRA6)
  XMP + L-glutamine + ATP + H2O = GMP + L-glutamate + AMP + diphosphate + 2 H(+) [RHEA:11680]

Pathway: GMP biosynthesis (purine metabolism) in Alloscardovia omnicolens F0580.
